N-acetylmuramate degradation in Microbispora rosea

Class: Amino-sugar metabolism. Proteins placed by automatic annotation (unreviewed entries).

Member: N-acetylmuramic acid 6-phosphate etherase (EC 4.2.1.126). Genes: murQ (SAMN05421833_12417, A0A1N7FUG1), murQ (SAMN05421833_15411, A0A1N7HIS5)
  N-acetyl-D-muramate 6-phosphate + H2O = N-acetyl-D-glucosamine 6-phosphate + (R)-lactate [RHEA:26410]
